Pyruvate oxidation in Limnoraphis sp. WC205

Genome GCA_022184905.1 (Cyanobacteriota); 9 of 10 orthologous groups present.

- AcoB, Pyruvate/2-oxoglutarate/acetoin dehydrogenase complex, dehydrogenase (E1) component, beta subunit (COG0022; EC 1.2.4.1): KA714_07660 (MCG5057877.1, 327 aa)
  N(6)-[(R)-lipoyl]-L-lysyl-[protein] + pyruvate + H(+) = N(6)-[(R)-S(8)-acetyldihydrolipoyl]-L-lysyl-[protein] + CO2
- AceF, Pyruvate/2-oxoglutarate dehydrogenase complex, dihydrolipoamide acyltransferase (E2) component (COG0508; EC 2.3.1.12): KA714_11350 (MCG5058567.1, 435 aa), KA714_28385 (MCG5061777.1, 618 aa)
  N(6)-[(R)-dihydrolipoyl]-L-lysyl-[protein] + acetyl-CoA = N(6)-[(R)-S(8)-acetyldihydrolipoyl]-L-lysyl-[protein] + CoA
- PorA, Pyruvate:ferredoxin oxidoreductase or related 2-oxoacid:ferredoxin oxidoreductase, alpha subunit (COG0674; EC 1.2.7.1): KA714_15685 (MCG5059378.1, 1190 aa)
  2 oxidized [2Fe-2S]-[ferredoxin] + pyruvate + CoA = 2 reduced [2Fe-2S]-[ferredoxin] + acetyl-CoA + CO2 + H(+)
- PorB, Pyruvate:ferredoxin oxidoreductase or related 2-oxoacid:ferredoxin oxidoreductase, beta subunit (COG1013; EC 1.2.7.1): KA714_15685 (MCG5059378.1, 1190 aa)
  2 oxidized [2Fe-2S]-[ferredoxin] + pyruvate + CoA = 2 reduced [2Fe-2S]-[ferredoxin] + acetyl-CoA + CO2 + H(+)
- PorG, Pyruvate:ferredoxin oxidoreductase or related 2-oxoacid:ferredoxin oxidoreductase, gamma subunit (COG1014; EC 1.2.7.1): KA714_15685 (MCG5059378.1, 1190 aa)
  2 oxidized [2Fe-2S]-[ferredoxin] + pyruvate + CoA = 2 reduced [2Fe-2S]-[ferredoxin] + acetyl-CoA + CO2 + H(+)
- AcoA, TPP-dependent pyruvate or acetoin dehydrogenase subunit alpha (COG1071; EC 1.2.4.1): KA714_12600 (MCG5058803.1, 346 aa)
  N(6)-[(R)-lipoyl]-L-lysyl-[protein] + pyruvate + H(+) = N(6)-[(R)-S(8)-acetyldihydrolipoyl]-L-lysyl-[protein] + CO2
- PorD, Pyruvate:ferredoxin oxidoreductase or related 2-oxoacid:ferredoxin oxidoreductase, delta subunit (COG1144; EC 1.2.7.1): KA714_15685 (MCG5059378.1, 1190 aa)
  2 oxidized [2Fe-2S]-[ferredoxin] + pyruvate + CoA = 2 reduced [2Fe-2S]-[ferredoxin] + acetyl-CoA + CO2 + H(+)
- PflD, Pyruvate-formate lyase (COG1882; EC 2.3.1.54): KA714_02915 (MCG5056975.1, 742 aa)
  formate + acetyl-CoA = pyruvate + CoA
- PDC1, TPP-dependent 2-oxoacid decarboxylase, includes indolepyruvate decarboxylase (COG3961; EC 4.1.1.1): KA714_24975 (MCG5061129.1, 558 aa)
  a 2-oxocarboxylate + H(+) = an aldehyde + CO2
Not found in this genome: AceE (COG2609)
